1-deoxy-D-xylulose 5-phosphate biosynthesis in Erwinia psidii

Class: Metabolic intermediate biosynthesis. Proteins placed by automatic annotation (unreviewed entries).

Sub-pathway: 1-deoxy-D-xylulose 5-phosphate from D-glyceraldehyde 3-phosphate and pyruvate
Step 1 of 1: 1-deoxy-D-xylulose-5-phosphate synthase (EC 2.2.1.7). Genes: dxs (EB241_03095, A0A3N6SNU6)
  D-glyceraldehyde 3-phosphate + pyruvate + H(+) = 1-deoxy-D-xylulose 5-phosphate + CO2 [RHEA:12605]
